Cobalamin transport and metabolism - Segatella hominis
KEGG pathway shoi04980
Organism: Segatella hominis (Prokaryotes > Bacteria > Bacteroidota > Segatella)
Derived from the reference map by orthology, which does not show that the pathway is active here.
Only part of this genome's gene assignments is listed here.
Class: Organismal Systems > Digestive system

[Genes]
- metH (KUA50_005260): methionine synthase [K00548; EC 2.1.1.13]
